EMBL GEMs Citreicella marina DSM 26424: Amino Acid Metabolism
Organism: Citreicella marina DSM 26424
4 reactions and 5 genes.
The model file names no subsystems; reactions are grouped by the subsystem or pathway that their identifiers have in BiGG, VMH, KEGG or MetaCyc, so a group may be only a fragment of its pathway.

- L-Alanine + H2O + Nicotinamide adenine dinucleotide -> H+ + Nicotinamide adenine dinucleotide - reduced + Ammonium + Pyruvate in the cytosol. L-alanine dehydrogenase (EC 1.4.1.1), encoded by WP_089846836.1.
- L-Aspartate 4-semialdehyde + H+ + Nicotinamide adenine dinucleotide phosphate - reduced + Putrescine -> H2O + Nicotinamide adenine dinucleotide phosphate + Carboxyspermidine in the cytosol. Carboxyspermidine dehydrogenase (EC 1.5.1.43), encoded by WP_089850122.1.
- H+ + Carboxyspermidine -> CO2 + Spermidine in the cytosol. Carboxynorspermidine decarboxylase (EC 4.1.1.96), encoded by VK682_RS06740.
- N2-Acetyl-L-ornithine + L-Glutamate <-> N-Acetyl-L-glutamate + Ornithine in the cytosol. Ornithine transacetylase (EC 2.3.1.35), encoded by WP_089843936.1 or WP_089851065.1.

Genes: WP_089846836.1, VK682_RS06740, WP_089850122.1, WP_089843936.1, WP_089851065.1